Cell wall organisation > cellulose > cellulose synthase complex (CSC) > microtubule-dependent CSC insertion > matrix polysaccharide-trafficking kinesin (FRA)
Pisum sativum, MapMan bin assignment (PLAZA 5.0)

Identifier: 21.1.1.4.4
Parent bin: Cell wall organisation > cellulose > cellulose synthase complex (CSC) > microtubule-dependent CSC insertion

Genes assigned to this bin (3):
- Psat5g042080
- Psat6g014600
- Psat4g085880
